# Protein modification > phosphorylation > protein serine/threonine phosphatase superfamily > PPM/PP2C Mn/Mg-dependent phosphatase families > clade A phosphatase

Organism: Helianthus annuus
Source: MapMan bin assignment (PLAZA 5.0)

Genes assigned to this bin (15):
HanXRQChr05g0135271 HanXRQChr06g0179071 HanXRQChr07g0201641 HanXRQChr07g0201651 HanXRQChr08g0237391 HanXRQChr09g0238691 HanXRQChr09g0248001 HanXRQChr09g0250051 HanXRQChr09g0276631 HanXRQChr10g0312351 HanXRQChr10g0312771 HanXRQChr13g0405491 HanXRQChr15g0486111 HanXRQChr15g0493161 HanXRQChr17g0551771

Identifier: 18.4.25.2.1
Parent bin: Protein modification > phosphorylation > protein serine/threonine phosphatase superfamily > PPM/PP2C Mn/Mg-dependent phosphatase families
